Organism: Halopseudomonas oceani. Proteins placed by automatic annotation (unreviewed entries).

Sub-pathway: precorrin-2 from uroporphyrinogen III
Step 1 of 1: uroporphyrinogen-III C-methyltransferase (EC 2.1.1.107); sirohydrochlorin ferrochelatase (EC 4.99.1.4); precorrin-2 dehydrogenase (EC 1.3.1.76). Genes: cobA (C1949_09835, A0A2P4EUX5)
  uroporphyrinogen III + 2 S-adenosyl-L-methionine = precorrin-2 + 2 S-adenosyl-L-homocysteine + H(+) [RHEA:32459]
  siroheme + 2 H(+) = sirohydrochlorin + Fe(2+) [RHEA:24360]
  precorrin-2 + NAD(+) = sirohydrochlorin + NADH + 2 H(+) [RHEA:15613]

Not placed at a step:
Other members. Genes: cobA (C1949_10215, A0A2P4EV65)

Pathway: siroheme biosynthesis (porphyrin-containing compound metabolism) in Halopseudomonas oceani.
